Organism: Prasinoderma coloniale
Source: MapMan bin assignment (PLAZA 5.0)

Glutaredoxin (3):
PRCOL_00004650, PRCOL_00005057, PRCOL_00006081

MapMan bin: Protein modification > S-glutathionylation
Identifier: 18.8
Parent bin: Protein modification
Child terms with annotated genes: Protein modification > S-glutathionylation > glutaredoxin (3)
